L-arginine biosynthesis in Microchloropsis gaditana

Class: Amino-acid biosynthesis. Proteins placed by automatic annotation (unreviewed entries).

Sub-pathway: N(2)-acetyl-L-ornithine from L-glutamate
Step 1 of 4: amino-acid N-acetyltransferase (EC 2.3.1.1); glutamate N-acetyltransferase (EC 2.3.1.35). Genes: Naga_100032g46 (W7THG9)
  L-glutamate + acetyl-CoA = N-acetyl-L-glutamate + CoA + H(+) [RHEA:24292]
  N(2)-acetyl-L-ornithine + L-glutamate = N-acetyl-L-glutamate + L-ornithine [RHEA:15349]
Step 3 of 4: N-acetyl-gamma-glutamyl-phosphate reductase (EC 1.2.1.38). Genes: NAG-PR (Naga_100054g25, W7TID0)
  N-acetyl-L-glutamate 5-semialdehyde + phosphate + NADP(+) = N-acetyl-L-glutamyl 5-phosphate + NADPH + H(+) [RHEA:21588]

Not placed at a step:
Other members. Genes: ACOAT (Naga_100874g1, W7TAT4), ASS (Naga_100004g13, W7U626)
